Organism: Tarenaya hassleriana
Source: MapMan bin assignment (PLAZA 5.0)

Genes assigned to this bin (3):
- THA.LOC104806842
- THA.LOC104814920
- THA.LOC104819827

MapMan bin: Polyamine metabolism > polyamine conjugation > spermidine disinapoyl transferase
Identifier: 8.4.1
Parent bin: Polyamine metabolism > polyamine conjugation
